Riboflavin metabolism - Siccibacter colletis
KEGG pathway scol00740
Organism: Siccibacter colletis (Prokaryotes > Bacteria > Enterobacteria > Siccibacter)
Derived from the reference map by orthology, which does not show that the pathway is active here.
Class: Metabolism > Metabolism of cofactors and vitamins

Riboflavin biosynthesis, plants and bacteria, GTP => riboflavin/FMN/FAD (module M00125, complete in this genome)
1. GTP => 2,5-Diamino-6-(5-phospho-D-ribosylamino)pyrimidin-4(3H)-one. GTP + 4 H2O <=> Formate + 2,5-Diamino-6-(5-phospho-D-ribosylamino)pyrimidin-4(3H)-one + 2 Orthophosphate (R00425, EC 3.5.4.25). Catalysed by GTP cyclohydrolase II: ribA (KFZ77_10640).
2. 2,5-Diamino-6-(5-phospho-D-ribosylamino)pyrimidin-4(3H)-one => 5-Amino-6-(5'-phosphoribosylamino)uracil. 2,5-Diamino-6-(5-phospho-D-ribosylamino)pyrimidin-4(3H)-one + H2O <=> 5-Amino-6-(5'-phosphoribosylamino)uracil + Ammonia (R03459, EC 3.5.4.26). Catalysed by diaminohydroxyphosphoribosylaminopyrimidine deaminase / 5-amino-6-(5-phosphoribosylamino)uracil reductase: ribD (KFZ77_04470).
3. 5-Amino-6-(5'-phosphoribosylamino)uracil => 5-Amino-6-(5'-phospho-D-ribitylamino)uracil. 5-Amino-6-(5'-phospho-D-ribitylamino)uracil + NADP+ <=> 5-Amino-6-(5'-phosphoribosylamino)uracil + NADPH + H+ (R03458, EC 1.1.1.193). Catalysed by diaminohydroxyphosphoribosylaminopyrimidine deaminase / 5-amino-6-(5-phosphoribosylamino)uracil reductase: ribD.
4. 5-Amino-6-(5'-phospho-D-ribitylamino)uracil => 5-Amino-6-(1-D-ribitylamino)uracil. 5-Amino-6-(5'-phospho-D-ribitylamino)uracil + H2O <=> 5-Amino-6-(1-D-ribitylamino)uracil + Orthophosphate (R07280, EC 3.1.3.104). Catalysed by FMN hydrolase / 5-amino-6-(5-phospho-D-ribitylamino)uracil phosphatase: KFZ77_06275; FMN hydrolase / 5-amino-6-(5-phospho-D-ribitylamino)uracil phosphatase: yigB (KFZ77_18940).
5. New starting compound: D-Ribulose 5-phosphate => L-3,4-Dihydroxybutan-2-one 4-phosphate. D-Ribulose 5-phosphate <=> L-3,4-Dihydroxybutan-2-one 4-phosphate + Formate (R07281, EC 4.1.99.12). Catalysed by 3,4-dihydroxy 2-butanone 4-phosphate synthase: ribB (KFZ77_02945).
6. 5-Amino-6-(1-D-ribitylamino)uracil + L-3,4-Dihydroxybutan-2-one 4-phosphate => 6,7-Dimethyl-8-(D-ribityl)lumazine. 5-Amino-6-(1-D-ribitylamino)uracil + L-3,4-Dihydroxybutan-2-one 4-phosphate <=> 6,7-Dimethyl-8-(D-ribityl)lumazine + 2 H2O + Orthophosphate (R04457, EC 2.5.1.78). Catalysed by 6,7-dimethyl-8-ribityllumazine synthase: ribE (KFZ77_04475).
7. 6,7-Dimethyl-8-(D-ribityl)lumazine => Riboflavin. 2 6,7-Dimethyl-8-(D-ribityl)lumazine <=> Riboflavin + 5-Amino-6-(1-D-ribitylamino)uracil (R00066, EC 2.5.1.9). Catalysed by riboflavin synthase: KFZ77_08300.
8. Riboflavin => FMN. ATP + Riboflavin <=> ADP + FMN (R00549, EC 2.7.1.26). Catalysed by riboflavin kinase / FMN adenylyltransferase: ribF (KFZ77_03235).
9. FMN => FAD. ATP + FMN <=> Diphosphate + FAD (R00161, EC 2.7.7.2). Catalysed by riboflavin kinase / FMN adenylyltransferase: ribF.

Further reactions
* FMN => Riboflavin. FMN + H2O <=> Riboflavin + Orthophosphate (R00548, EC 3.1.3.102). Catalysed by FMN hydrolase / 5-amino-6-(5-phospho-D-ribitylamino)uracil phosphatase: KFZ77_06275; FMN hydrolase / 5-amino-6-(5-phospho-D-ribitylamino)uracil phosphatase: yigB.
* Riboflavin => Reduced riboflavin. Reduced riboflavin + NADP+ <=> Riboflavin + NADPH + H+ (R05707, EC 1.5.1.41). Catalysed by NAD(P)H-flavin reductase: fre (KFZ77_18765).
* FMN => Reduced FMN. Reduced FMN + NAD+ <=> FMN + NADH + H+ (R05705, EC 1.5.1.39, 1.5.1.41). Catalysed by NAD(P)H-flavin reductase: fre; FMN reductase [NAD(P)H]: KFZ77_15445.
* Dimethylallyl phosphate + Reduced FMN => Prenylated FMNH2. Dimethylallyl phosphate + Reduced FMN <=> Prenylated FMNH2 + Orthophosphate (R11225, EC 2.5.1.129). Catalysed by flavin prenyltransferase: KFZ77_13685.
* FMN => Reduced FMN. Reduced FMN + NADP+ <=> FMN + NADPH + H+ (R05706, EC 1.5.1.38, 1.5.1.39). Catalysed by FMN reductase: ssuE (KFZ77_06735); FMN reductase [NAD(P)H]: KFZ77_15445.
* Riboflavin => Reduced riboflavin. Reduced riboflavin + NAD+ <=> Riboflavin + NADH + H+ (R09750, EC 1.5.1.41). Catalysed by NAD(P)H-flavin reductase: fre.
* Dimethylallyl diphosphate => Dimethylallyl phosphate. Dimethylallyl diphosphate + H2O <=> Dimethylallyl phosphate + Orthophosphate (R12896, EC 3.6.1.-). Catalysed by ADP-ribose diphosphatase: nudF (KFZ77_02975); phosphatase NudJ: KFZ77_07575.
* Prenol => Dimethylallyl phosphate. Prenol + ATP <=> Dimethylallyl phosphate + ADP (R12897, EC 2.7.1.-). Catalysed by hydroxyethylthiazole kinase: thiM (KFZ77_12965).

Modules complete in this genome
* Riboflavin biosynthesis, plants and bacteria, GTP => riboflavin/FMN/FAD (M00125)
